Amino acid metabolism > biosynthesis > aspartate family > aspartate-derived amino acids > aspartate kinase
Hordeum vulgare, MapMan bin assignment (PLAZA 5.0)

Identifier: 4.1.2.2.1
Parent bin: Amino acid metabolism > biosynthesis > aspartate family > aspartate-derived amino acids

Genes assigned to this bin (3):
- Horvu_MOREX_5H01G726300
- Horvu_MOREX_3H01G601300
- Horvu_MOREX_5H01G723400
